Organism: Tarenaya hassleriana
Source: MapMan bin assignment (PLAZA 5.0)

Methyl-tetrahydrofolate-dependent synthase (7):
THA.LOC104827256, THA.LOC104815062, THA.LOC104802877, THA.LOC104823779, THA.LOC104820786, THA.LOC104805775, THA.LOC104800239

MapMan bin: Amino acid metabolism > biosynthesis > aspartate family > aspartate-derived amino acids > methionine > L-homocysteine S-methyltransferase activities
Identifier: 4.1.2.2.6.2
Parent bin: Amino acid metabolism > biosynthesis > aspartate family > aspartate-derived amino acids > methionine
Child terms with annotated genes: Amino acid metabolism > biosynthesis > aspartate family > aspartate-derived amino acids > methionine > L-homocysteine S-methyltransferase activities > methyl-tetrahydrofolate-dependent methionine synthase (7)
